Redox homeostasis > thiol-based redox regulation > peroxiredoxin activities > atypical 2-Cys peroxiredoxin (PrxQ)
Avicennia marina, MapMan bin assignment (PLAZA 5.0)

Identifier: 10.4.2.2
Parent bin: Redox homeostasis > thiol-based redox regulation > peroxiredoxin activities

Genes assigned to this bin (2):
- MSTRG.19433
- MSTRG.26494
